# Galactose metabolism - Poseidonibacter parvus
KEGG pathway alp00052
Organism: Poseidonibacter parvus (Prokaryotes > Bacteria > Campylobacterota > Poseidonibacter)
Derived from the reference map by orthology, which does not show that the pathway is active here.
Class: Metabolism > Carbohydrate metabolism

Reactions:
  UDP-alpha-D-galactose <=> UDP-glucose. UDP-glucose <=> UDP-alpha-D-galactose (R00291, EC 5.1.3.2). Catalysed by UDP-glucose 4-epimerase: LPB137_10335.
  D-Glucose 1-phosphate <=> UDP-glucose. UTP + D-Glucose 1-phosphate <=> Diphosphate + UDP-glucose (R00289, EC 2.7.7.9). Catalysed by UTP--glucose-1-phosphate uridylyltransferase: LPB137_09735, LPB137_10345.
  D-Glucose 1-phosphate <=> alpha-D-Glucose 6-phosphate (R00959, EC 5.4.2.2). Catalysed by phosphoglucomutase: LPB137_09740; phosphomannomutase / phosphoglucomutase: LPB137_10340, LPB137_00115.
